Organism: Cucumis sativus
Source: MapMan bin assignment (MapMan store resource 536)

Genes assigned to this bin (1):
- csav3_3g006950

MapMan bin: Cellular respiration > oxidative phosphorylation > cytochrome c reductase complex > component cytochrome c1
Identifier: 2.4.3.2
Parent bin: Cellular respiration > oxidative phosphorylation > cytochrome c reductase complex
